Bacterial chemotaxis - Aeromonas jandaei
KEGG pathway ajd02030
Organism: Aeromonas jandaei (Prokaryotes > Bacteria > other Gammaproteobacteria > Aeromonas)
Projected from a reference pathway through KEGG orthologs, so not all of it need apply to this organism.
Class: Cellular Processes > Cell motility

Chemotaxis is the process by which cells sense chemical gradients in their environment and then move towards more favorable conditions. In chemotaxis, events at the receptors control autophosphorylation of the CheA histidine kinase, and the phosphohistidine is the substrate for the response regulator CheY, which catalyzes the transfer of the phosphoryl group to a conserved aspartate. The resulting CheY-P can interact with the switch mechanism in the motor. This interaction causes a change in behavior, such as in direction or speed of rotation of flagella.

Interactions and regulation (reference wiring, genes placed by orthology):
- I6H43_16925 [cheA] group (I6H43_16925 [cheA], I6H43_00285 [cheA], I6H43_04850 [cheA], I6H43_05805 [cheA]) activates cheY group (cheY, I6H43_00275 [cheY], I6H43_04840 [cheY], I6H43_05795 [cheY]), I6H43_16930 [cheB] group (I6H43_16930 [cheB], I6H43_00305 [cheB], I6H43_04870 [cheB], I6H43_05835 [cheB]) and I6H43_15280 [cheV] group (I6H43_15280 [cheV], I6H43_15550 [cheV], I6H43_03090 [cheV], I6H43_04880 [cheV], I6H43_13315 [cheV]) by phosphorylation.
- I6H43_16930 [cheB] group activates and inhibits I6H43_14795 [mcp] group (I6H43_14795 [mcp], I6H43_15665 [mcp], I6H43_16050 [mcp], I6H43_16095 [mcp], I6H43_16630 [mcp], I6H43_16775 [mcp], I6H43_18025 [mcp], I6H43_18580 [mcp], I6H43_19005 [mcp], I6H43_20165 [mcp], I6H43_21270 [mcp], I6H43_00290 [mcp], I6H43_00315 [mcp], I6H43_01170 [mcp], I6H43_02365 [mcp], I6H43_02730 [mcp], I6H43_04835 [mcp], I6H43_04855 [mcp], I6H43_05195 [mcp], I6H43_05495 [mcp], I6H43_05790 [mcp], I6H43_05810 [mcp], I6H43_05820 [mcp], I6H43_06290 [mcp], I6H43_06805 [mcp], I6H43_07930 [mcp], I6H43_08245 [mcp], I6H43_09610 [mcp], I6H43_10240 [mcp], I6H43_10275 [mcp], I6H43_11315 [mcp], I6H43_11465 [mcp], I6H43_11860 [mcp], I6H43_12830 [mcp], I6H43_14185 [mcp], I6H43_03620 [mcp], I6H43_18110 [mcp]) and I6H43_02285 [aer]/I6H43_14230 [aer] by demethylation.
- I6H43_02285 [aer]/I6H43_14230 [aer] activates the complex of I6H43_16950 [cheW] group (I6H43_16950 [cheW], I6H43_16955 [cheW], I6H43_00295 [cheW], I6H43_04860 [cheW], I6H43_05815 [cheW]) + I6H43_16925 [cheA] group.
- I6H43_14795 [mcp] group activates the complex of I6H43_16950 [cheW] group + I6H43_16925 [cheA] group.
- cheY group acts indirectly on the complex of fliN/lfiN + fliM + fliG/fliGL.
- The complex of fliN/lfiN + fliM + fliG/fliGL acts indirectly on the complex of pomA group (pomA, lafT, I6H43_16935 [motA], I6H43_19690 [motA]) + lafU group (lafU, I6H43_16940 [motB], I6H43_19685 [motB], I6H43_05930 [motB]).
- cheD activates I6H43_14795 [mcp] group and I6H43_02285 [aer]/I6H43_14230 [aer].
- I6H43_00300 [cheR] group (I6H43_00300 [cheR], I6H43_03085 [cheR], I6H43_04865 [cheR], I6H43_05825 [cheR]) activates and inhibits I6H43_14795 [mcp] group and I6H43_02285 [aer]/I6H43_14230 [aer] by methylation.
- I6H43_16920 [cheZ] inhibits cheY group by dephosphorylation.
- I6H43_13830 [cheX] inhibits cheY group by dephosphorylation.
- fliN/lfiN inhibits cheY group by dephosphorylation.
- Maltose activates malE.
- D-Ribose activates rbsB/I6H43_18145 [rbsB].
- D-Galactose activates mglB.

Genes:
- I6H43_14795: methyl-accepting chemotaxis protein [K03406]
- I6H43_15665: methyl-accepting chemotaxis protein [K03406]
- I6H43_16050: methyl-accepting chemotaxis protein [K03406]
- I6H43_16095: methyl-accepting chemotaxis protein [K03406]
- I6H43_16630: PAS domain-containing methyl-accepting chemotaxis protein [K03406]
- I6H43_16775: methyl-accepting chemotaxis protein [K03406]
- I6H43_18025: methyl-accepting chemotaxis protein [K03406]
- I6H43_18580: methyl-accepting chemotaxis protein [K03406]
- I6H43_19005: methyl-accepting chemotaxis protein [K03406]
- I6H43_20165: HAMP domain-containing protein [K03406]
- I6H43_21270: methyl-accepting chemotaxis protein [K03406]
- I6H43_00290: MCP four helix bundle domain-containing protein [K03406]
- I6H43_00315: methyl-accepting chemotaxis protein [K03406]
- I6H43_01170: cache domain-containing protein [K03406]
- I6H43_02365: methyl-accepting chemotaxis protein [K03406]
- I6H43_02730: methyl-accepting chemotaxis protein [K03406]
- I6H43_04835: methyl-accepting chemotaxis protein [K03406]
- I6H43_04855: MCP four helix bundle domain-containing protein [K03406]
- I6H43_05195: methyl-accepting chemotaxis protein [K03406]
- I6H43_05495: methyl-accepting chemotaxis protein [K03406]
- I6H43_05790: chemotaxis protein [K03406]
- I6H43_05810: MCP four helix bundle domain-containing protein [K03406]
- I6H43_05820: methyl-accepting chemotaxis protein [K03406]
- I6H43_06290: methyl-accepting chemotaxis protein [K03406]
- I6H43_06805: methyl-accepting chemotaxis protein [K03406]
- I6H43_07930: cache domain-containing protein [K03406]
- I6H43_08245: methyl-accepting chemotaxis protein [K03406]
- I6H43_09610: methyl-accepting chemotaxis protein [K03406]
- I6H43_10240: bacteriohemerythrin [K03406]
- I6H43_10275: bacteriohemerythrin [K03406]
- I6H43_11315: methyl-accepting chemotaxis protein [K03406]
- I6H43_11465: methyl-accepting chemotaxis protein [K03406]
- I6H43_11860: methyl-accepting chemotaxis protein [K03406]
- I6H43_12830: methyl-accepting chemotaxis protein [K03406]
- I6H43_14185: methyl-accepting chemotaxis protein [K03406]
- I6H43_03620: methyl-accepting chemotaxis protein [K03406]
- I6H43_18110: methyl-accepting chemotaxis protein [K03406]
- I6H43_02285: methyl-accepting chemotaxis protein [K03776]
- I6H43_14230: methyl-accepting chemotaxis protein [K03776]
- malE (I6H43_02220): maltose/maltodextrin ABC transporter substrate-binding protein MalE [K10108]
- I6H43_18145: sugar ABC transporter substrate-binding protein [K10439]
- rbsB (I6H43_00485): ribose ABC transporter substrate-binding protein RbsB [K10439]
- mglB (I6H43_11300): galactose/glucose ABC transporter substrate-binding protein MglB [K10540]
- I6H43_16925: chemotaxis protein CheA [K03407; EC 2.7.13.3]
- I6H43_00285: chemotaxis protein CheA [K03407; EC 2.7.13.3]
- I6H43_04850: chemotaxis protein CheA [K03407; EC 2.7.13.3]
- I6H43_05805: chemotaxis protein CheA [K03407; EC 2.7.13.3]
- I6H43_16950: chemotaxis protein CheW [K03408]
- I6H43_16955: chemotaxis protein CheW [K03408]
- I6H43_00295: chemotaxis protein CheW [K03408]
- I6H43_04860: purine-binding chemotaxis protein CheW [K03408]
- I6H43_05815: purine-binding chemotaxis protein CheW [K03408]
- cheY (I6H43_16915): chemotaxis response regulator CheY [K03413]
- I6H43_00275: response regulator [K03413]
- I6H43_04840: response regulator [K03413]
- I6H43_05795: response regulator [K03413]
- I6H43_16920: protein phosphatase CheZ [K03414]
- I6H43_13830: chemotaxis protein CheX [K03409]
- I6H43_16930: chemotaxis response regulator protein-glutamate methylesterase [K03412; EC 3.1.1.61, 3.5.1.44]
- I6H43_00305: chemotaxis response regulator protein-glutamate methylesterase [K03412; EC 3.1.1.61, 3.5.1.44]
- I6H43_04870: chemotaxis response regulator protein-glutamate methylesterase [K03412; EC 3.1.1.61, 3.5.1.44]
- I6H43_05835: chemotaxis response regulator protein-glutamate methylesterase [K03412; EC 3.1.1.61, 3.5.1.44]
- I6H43_15280: chemotaxis protein CheV [K03415]
- I6H43_15550: chemotaxis protein CheV [K03415]
- I6H43_03090: chemotaxis protein CheV [K03415]
- I6H43_04880: chemotaxis protein CheV [K03415]
- I6H43_13315: chemotaxis protein CheV [K03415]
- cheD (I6H43_05830): chemoreceptor glutamine deamidase CheD [K03411; EC 3.5.1.44]
- I6H43_00300: protein-glutamate O-methyltransferase CheR [K00575; EC 2.1.1.80]
- I6H43_03085: protein-glutamate O-methyltransferase [K00575; EC 2.1.1.80]
- I6H43_04865: protein-glutamate O-methyltransferase CheR [K00575; EC 2.1.1.80]
- I6H43_05825: protein-glutamate O-methyltransferase CheR [K00575; EC 2.1.1.80]
- fliG (I6H43_16830): flagellar motor switch protein FliG [K02410]
- fliGL (I6H43_12510): lateral flagellar motor switch protein FliGL [K02410]
- fliM (I6H43_16860): flagellar motor switch protein FliM [K02416]
- fliN (I6H43_16865): flagellar motor switch protein FliN [K02417]
- lfiN (I6H43_12465): lateral flagellar motor switch protein LfiN [K02417]
- I6H43_16935: flagellar motor protein [K02556]
- I6H43_19690: flagellar motor protein [K02556]
- pomA (I6H43_05935): flagellar motor protein PomA [K02556]
- lafT (I6H43_12650): lateral flagellar motor stator protein LafT [K02556]
- I6H43_16940: OmpA family protein [K02557]
- I6H43_19685: flagellar motor protein MotB [K02557]
- I6H43_05930: flagellar motor protein MotB [K02557]
- lafU (I6H43_12655): lateral flagellar motor protein LafU [K02557]

Compounds on the reference map, across all species:
L-Aspartate; Dipeptide; D-Ribose; D-Galactose; Maltose; Serine

Related pathways:
- Flagellar assembly
